Organism: Manihot esculenta
Source: MapMan bin assignment (MapMan store resource 540)

Genes assigned to this bin (1):
- LOC110624878 (carotenoid 9,10(9',10')-cleavage dioxygenase 1)

MapMan bin: Secondary metabolism > terpenoids > carotenoid biosynthesis > apocarotenoids > class-CCD1 carotenoid cleavage dioxygenase
Identifier: 9.1.6.3.1
Parent bin: Secondary metabolism > terpenoids > carotenoid biosynthesis > apocarotenoids
